Phosphatidylinositol signaling system - Podospora bellae-mahoneyi
KEGG pathway pbel04070
Organism: Podospora bellae-mahoneyi (Eukaryotes > Fungi > Ascomycetes > Sordariomycetes)
Derived from the reference map by orthology, which does not show that the pathway is active here.
Only part of this genome's gene assignments is listed here.
Class: Environmental Information Processing > Signal transduction

Reactions:
- 1D-myo-Inositol 3-phosphate => myo-Inositol. 1D-myo-Inositol 3-phosphate + H2O <=> myo-Inositol + Orthophosphate (R01187, EC 3.1.3.25). Catalysed by myo-inositol-1(or 4)-monophosphatase: QC761_122670, QC761_505140.
- myo-Inositol + CDP-diacylglycerol => 1-Phosphatidyl-D-myo-inositol. CDP-diacylglycerol + myo-Inositol <=> CMP + 1-Phosphatidyl-D-myo-inositol (R01802, EC 2.7.8.11). Catalysed by CDP-diacylglycerol--inositol 3-phosphatidyltransferase: pis1 (QC761_604230).
- 1-Phosphatidyl-D-myo-inositol => 1,2-Diacyl-sn-glycerol + Inositol 1-phosphate. 1-Phosphatidyl-D-myo-inositol + H2O <=> Inositol 1-phosphate + 1,2-Diacyl-sn-glycerol (R03332, EC 3.1.4.11). Catalysed by phosphatidylinositol phospholipase C, delta: QC761_202390.
- Inositol 1-phosphate => myo-Inositol. Inositol 1-phosphate + H2O <=> myo-Inositol + Orthophosphate (R01185, EC 3.1.3.25). Catalysed by myo-inositol-1(or 4)-monophosphatase: QC761_122670, QC761_505140.
- Phosphatidate => CDP-diacylglycerol. CTP + Phosphatidate <=> Diphosphate + CDP-diacylglycerol (R01799, EC 2.7.7.41). Catalysed by phosphatidate cytidylyltransferase: CDS1 (QC761_300520).
- 1-Phosphatidyl-D-myo-inositol => 1-Phosphatidyl-1D-myo-inositol 4-phosphate. ATP + 1-Phosphatidyl-D-myo-inositol <=> ADP + 1-Phosphatidyl-1D-myo-inositol 4-phosphate (R03361, EC 2.7.1.67). Catalysed by phosphatidylinositol 4-kinase A: STT4 (QC761_114030); phosphatidylinositol 4-kinase type 2: lsb6 (QC761_304540); phosphatidylinositol 4-kinase B: PIK1 (QC761_702490).
- 1-Phosphatidyl-1D-myo-inositol 4-phosphate => 1-Phosphatidyl-D-myo-inositol 4,5-bisphosphate. ATP + 1-Phosphatidyl-1D-myo-inositol 4-phosphate <=> ADP + 1-Phosphatidyl-D-myo-inositol 4,5-bisphosphate (R03469, EC 2.7.1.68). Catalysed by 1-phosphatidylinositol-4-phosphate 5-kinase: MSS4 (QC761_509630).
- 1-Phosphatidyl-D-myo-inositol 4,5-bisphosphate => D-myo-Inositol 1,4,5-trisphosphate + 1,2-Diacyl-sn-glycerol. 1-Phosphatidyl-D-myo-inositol 4,5-bisphosphate + H2O <=> D-myo-Inositol 1,4,5-trisphosphate + 1,2-Diacyl-sn-glycerol (R03435, EC 3.1.4.11). Catalysed by phosphatidylinositol phospholipase C, delta: QC761_202390.
- myo-Inositol 4-phosphate => myo-Inositol. myo-Inositol 4-phosphate + H2O <=> myo-Inositol + Orthophosphate (R01186, EC 3.1.3.25). Catalysed by myo-inositol-1(or 4)-monophosphatase: QC761_122670, QC761_505140.
- 1D-myo-Inositol 1,3,4,6-tetrakisphosphate => 1D-myo-Inositol 1,3,4,5,6-pentakisphosphate. ATP + 1D-myo-Inositol 1,3,4,6-tetrakisphosphate <=> ADP + 1D-myo-Inositol 1,3,4,5,6-pentakisphosphate (R03478, EC 2.7.1.140). Catalysed by inositol-polyphosphate multikinase: QC761_609890.
- 1D-myo-Inositol 1,3,4,5,6-pentakisphosphate => Phytic acid. Phytic acid + ADP <=> 1D-myo-Inositol 1,3,4,5,6-pentakisphosphate + ATP (R05202, EC 2.7.1.158). Catalysed by inositol-pentakisphosphate 2-kinase: IPK1 (QC761_705180).
- Phytic acid => 1-Diphosinositol pentakisphosphate. ATP + Phytic acid <=> ADP + 1-Diphosinositol pentakisphosphate (R05799, EC 2.7.4.24). Catalysed by inositol-hexakisphosphate/diphosphoinositol-pentakisphosphate 1-kinase: VIP1 (QC761_123720).
- 1-Diphosinositol pentakisphosphate => 1D-myo-Inositol 1,5-bis(diphosphate) 2,3,4,6-tetrakisphosphate. ATP + 1-Diphosinositol pentakisphosphate <=> ADP + 1D-myo-Inositol 1,5-bis(diphosphate) 2,3,4,6-tetrakisphosphate (R10548, EC 2.7.4.21). Catalysed by inositol-hexakisphosphate 5-kinase: KCS1 (QC761_604660).
- Phytic acid => 5-PP-InsP5. ATP + Phytic acid <=> ADP + 5-PP-InsP5 (R09087, EC 2.7.4.21). Catalysed by inositol-hexakisphosphate 5-kinase: KCS1.
- 5-PP-InsP5 => 1D-myo-Inositol 1,5-bis(diphosphate) 2,3,4,6-tetrakisphosphate. ATP + 5-PP-InsP5 <=> ADP + 1D-myo-Inositol 1,5-bis(diphosphate) 2,3,4,6-tetrakisphosphate (R08964, EC 2.7.4.24). Catalysed by inositol-hexakisphosphate/diphosphoinositol-pentakisphosphate 1-kinase: VIP1.
- 1D-myo-Inositol 1,3,4,5-tetrakisphosphate => 1D-myo-Inositol 1,3,4,5,6-pentakisphosphate. ATP + 1D-myo-Inositol 1,3,4,5-tetrakisphosphate <=> ADP + 1D-myo-Inositol 1,3,4,5,6-pentakisphosphate (R10953, EC 2.7.1.151). Catalysed by inositol-polyphosphate multikinase: QC761_609890.
- D-myo-Inositol 1,4,5-trisphosphate => 1D-myo-Inositol 1,4,5,6-tetrakisphosphate. ATP + D-myo-Inositol 1,4,5-trisphosphate <=> ADP + 1D-myo-Inositol 1,4,5,6-tetrakisphosphate (R05800, EC 2.7.1.151). Catalysed by inositol-polyphosphate multikinase: QC761_609890.
- 1D-myo-Inositol 1,4,5,6-tetrakisphosphate => 1D-myo-Inositol 1,3,4,5,6-pentakisphosphate. ATP + 1D-myo-Inositol 1,4,5,6-tetrakisphosphate <=> ADP + 1D-myo-Inositol 1,3,4,5,6-pentakisphosphate (R05801, EC 2.7.1.151). Catalysed by inositol-polyphosphate multikinase: QC761_609890.
- 1-Phosphatidyl-D-myo-inositol 4,5-bisphosphate => 1-Phosphatidyl-1D-myo-inositol 4-phosphate. 1-Phosphatidyl-D-myo-inositol 4,5-bisphosphate + H2O <=> 1-Phosphatidyl-1D-myo-inositol 4-phosphate + Orthophosphate (R04404, EC 3.1.3.36). Catalysed by inositol polyphosphate 5-phosphatase INPP5B/F: QC761_204830; synaptojanin: syj1 (QC761_106948).
- 1-Phosphatidyl-D-myo-inositol => 1-Phosphatidyl-1D-myo-inositol 3-phosphate. ATP + 1-Phosphatidyl-D-myo-inositol <=> ADP + 1-Phosphatidyl-1D-myo-inositol 3-phosphate (R03362, EC 2.7.1.137). Catalysed by phosphatidylinositol 3-kinase: VPS34 (QC761_120030).
- 1-Phosphatidyl-1D-myo-inositol 3-phosphate => 1-Phosphatidyl-1D-myo-inositol 3,5-bisphosphate. ATP + 1-Phosphatidyl-1D-myo-inositol 3-phosphate <=> ADP + 1-Phosphatidyl-1D-myo-inositol 3,5-bisphosphate (R05802, EC 2.7.1.150). Catalysed by 1-phosphatidylinositol-3-phosphate 5-kinase: MDM12_1 (QC761_102720).
- 1-Phosphatidyl-1D-myo-inositol 3,5-bisphosphate => 1-Phosphatidyl-1D-myo-inositol 5-phosphate. 1-Phosphatidyl-1D-myo-inositol 3,5-bisphosphate + H2O <=> 1-Phosphatidyl-1D-myo-inositol 5-phosphate + Orthophosphate (R10928, EC 3.1.3.95). Catalysed by myotubularin-related protein 6/7/8: YMR1 (QC761_706700).
- Phosphatidylinositol-3,4,5-trisphosphate => 1-Phosphatidyl-1D-myo-inositol 3,4-bisphosphate. Phosphatidylinositol-3,4,5-trisphosphate + H2O <=> 1-Phosphatidyl-1D-myo-inositol 3,4-bisphosphate + Orthophosphate (R09827, EC 3.1.3.36). Catalysed by inositol polyphosphate 5-phosphatase INPP5B/F: QC761_204830; synaptojanin: syj1.
- 1-Phosphatidyl-1D-myo-inositol 4-phosphate => 1,2-Diacyl-sn-glycerol + 1D-myo-Inositol 1,4-bisphosphate. 1-Phosphatidyl-1D-myo-inositol 4-phosphate + H2O <=> 1D-myo-Inositol 1,4-bisphosphate + 1,2-Diacyl-sn-glycerol (R10952, EC 3.1.4.11). Catalysed by phosphatidylinositol phospholipase C, delta: QC761_202390.
- 1-Phosphatidyl-1D-myo-inositol 4-phosphate => 1-Phosphatidyl-D-myo-inositol. 1-Phosphatidyl-1D-myo-inositol 4-phosphate + H2O <=> 1-Phosphatidyl-D-myo-inositol + Orthophosphate (R11680, EC 3.1.3.-). Catalysed by phosphatidylinositol 4-phosphatase: SAC1 (QC761_101550).
- 1-Phosphatidyl-D-myo-inositol => 1-Phosphatidyl-1D-myo-inositol 5-phosphate. ATP + 1-Phosphatidyl-D-myo-inositol <=> ADP + 1-Phosphatidyl-1D-myo-inositol 5-phosphate (R10951, EC 2.7.1.150). Catalysed by 1-phosphatidylinositol-3-phosphate 5-kinase: MDM12_1.

Other genes on the map:
- CMD1 (QC761_212290): calmodulin [K02183]
- QC761_508030: hypothetical protein [K02183]
- PKC1_2 (QC761_608430): Serine/threonine kinase [K02677; EC 2.7.11.13]
